A KEGG organism pathway
Organism: Sinorhizobium medicae (Prokaryotes > Bacteria > Alphaproteobacteria > Sinorhizobium)
Derived from the reference map by orthology, which does not show that the pathway is active here.

[Reactions]
- UDP-N-acetyl-alpha-D-glucosamine => UDP-N-acetyl-3-(1-carboxyvinyl)-D-glucosamine. Phosphoenolpyruvate + UDP-N-acetyl-alpha-D-glucosamine <=> UDP-N-acetyl-3-(1-carboxyvinyl)-D-glucosamine + Orthophosphate (R00660, EC 2.5.1.7). Catalysed by UDP-N-acetylglucosamine 1-carboxyvinyltransferase: Smed_0206.
- UDP-N-acetyl-3-(1-carboxyvinyl)-D-glucosamine => UDP-N-acetylmuramate. UDP-N-acetylmuramate + NAD+ <=> UDP-N-acetyl-3-(1-carboxyvinyl)-D-glucosamine + NADH + H+ (R03191, EC 1.3.1.98). Catalysed by UDP-N-acetylmuramate dehydrogenase: Smed_2080.
- UDP-N-acetylmuramate => UDP-N-acetylmuramoyl-L-alanine. ATP + UDP-N-acetylmuramate + L-Alanine <=> ADP + Orthophosphate + UDP-N-acetylmuramoyl-L-alanine (R03193, EC 6.3.2.8). Catalysed by UDP-N-acetylmuramate--alanine ligase: Smed_2081.
- UDP-N-acetylmuramoyl-L-alanine => UDP-N-acetylmuramoyl-L-alanyl-D-glutamate. ATP + UDP-N-acetylmuramoyl-L-alanine + D-Glutamate <=> ADP + Orthophosphate + UDP-N-acetylmuramoyl-L-alanyl-D-glutamate (R02783, EC 6.3.2.9). Catalysed by UDP-N-acetylmuramoylalanine--D-glutamate ligase: Smed_2084.
- UDP-N-acetylmuramoyl-L-alanyl-gamma-D-glutamyl-L-lysine + D-Alanyl-D-alanine => UDPMurNAc(oyl-L-Ala-D-gamma-Glu-L-Lys-D-Ala-D-Ala). ATP + UDP-N-acetylmuramoyl-L-alanyl-gamma-D-glutamyl-L-lysine + D-Alanyl-D-alanine <=> ADP + Orthophosphate + UDPMurNAc(oyl-L-Ala-D-gamma-Glu-L-Lys-D-Ala-D-Ala) (R04573, EC 6.3.2.10). Catalysed by UDP-N-acetylmuramoyl-tripeptide--D-alanyl-D-alanine ligase: Smed_2086.
- UDPMurNAc(oyl-L-Ala-D-gamma-Glu-L-Lys-D-Ala-D-Ala) + di-trans,poly-cis-Undecaprenyl phosphate => MurAc(oyl-L-Ala-D-gamma-Glu-L-Lys-D-Ala-D-Ala)-diphospho-undecaprenol. UDPMurNAc(oyl-L-Ala-D-gamma-Glu-L-Lys-D-Ala-D-Ala) + di-trans,poly-cis-Undecaprenyl phosphate <=> UMP + MurAc(oyl-L-Ala-D-gamma-Glu-L-Lys-D-Ala-D-Ala)-diphospho-undecaprenol (R05629, EC 2.7.8.13). Catalysed by phospho-N-acetylmuramoyl-pentapeptide-transferase: Smed_2085.
- MurAc(oyl-L-Ala-D-gamma-Glu-L-Lys-D-Ala-D-Ala)-diphospho-undecaprenol => Undecaprenyl-diphospho-N-acetylmuramoyl-(N-acetylglucosamine)-L-alanyl-gamma-D-glutamyl-L-lysyl-D-alanyl-D-alanine. MurAc(oyl-L-Ala-D-gamma-Glu-L-Lys-D-Ala-D-Ala)-diphospho-undecaprenol + UDP-N-acetyl-alpha-D-glucosamine <=> Undecaprenyl-diphospho-N-acetylmuramoyl-(N-acetylglucosamine)-L-alanyl-gamma-D-glutamyl-L-lysyl-D-alanyl-D-alanine + UDP (R05662, EC 2.4.1.227). Catalysed by UDP-N-acetylglucosamine--N-acetylmuramyl-(pentapeptide) pyrophosphoryl-undecaprenol N-acetylglucosamine transferase: Smed_2082.
- UDP-N-acetylmuramoyl-L-alanyl-D-glutamate => UDP-N-acetylmuramoyl-L-alanyl-gamma-D-glutamyl-meso-2,6-diaminopimelate. ATP + UDP-N-acetylmuramoyl-L-alanyl-D-glutamate + meso-2,6-Diaminoheptanedioate <=> ADP + Orthophosphate + UDP-N-acetylmuramoyl-L-alanyl-gamma-D-glutamyl-meso-2,6-diaminopimelate (R02788, EC 6.3.2.13). Catalysed by UDP-N-acetylmuramoyl-L-alanyl-D-glutamate--2,6-diaminopimelate ligase: Smed_2087.
- UDP-N-acetylmuramoyl-L-alanyl-gamma-D-glutamyl-meso-2,6-diaminopimelate + D-Alanyl-D-alanine => UDP-N-acetylmuramoyl-L-alanyl-D-glutamyl-6-carboxy-L-lysyl-D-alanyl-D-alanine. ATP + UDP-N-acetylmuramoyl-L-alanyl-gamma-D-glutamyl-meso-2,6-diaminopimelate + D-Alanyl-D-alanine <=> ADP + Orthophosphate + UDP-N-acetylmuramoyl-L-alanyl-D-glutamyl-6-carboxy-L-lysyl-D-alanyl-D-alanine (R04617, EC 6.3.2.10). Catalysed by UDP-N-acetylmuramoyl-tripeptide--D-alanyl-D-alanine ligase: Smed_2086.
- UDP-N-acetylmuramoyl-L-alanyl-D-glutamyl-6-carboxy-L-lysyl-D-alanyl-D-alanine + di-trans,poly-cis-Undecaprenyl phosphate => Undecaprenyl-diphospho-N-acetylmuramoyl-L-alanyl-D-glutamyl-meso-2,6-diaminopimeloyl-D-alanyl-D-alanine. UDP-N-acetylmuramoyl-L-alanyl-D-glutamyl-6-carboxy-L-lysyl-D-alanyl-D-alanine + di-trans,poly-cis-Undecaprenyl phosphate <=> UMP + Undecaprenyl-diphospho-N-acetylmuramoyl-L-alanyl-D-glutamyl-meso-2,6-diaminopimeloyl-D-alanyl-D-alanine (R05630, EC 2.7.8.13). Catalysed by phospho-N-acetylmuramoyl-pentapeptide-transferase: Smed_2085.
- Undecaprenyl-diphospho-N-acetylmuramoyl-L-alanyl-D-glutamyl-meso-2,6-diaminopimeloyl-D-alanyl-D-alanine => Undecaprenyl-diphospho-N-acetylmuramoyl-(N-acetylglucosamine)-L-alanyl-D-glutamyl-meso-2,6-diaminopimeloyl-D-alanyl-D-alanine. Undecaprenyl-diphospho-N-acetylmuramoyl-L-alanyl-D-glutamyl-meso-2,6-diaminopimeloyl-D-alanyl-D-alanine + UDP-N-acetyl-alpha-D-glucosamine <=> Undecaprenyl-diphospho-N-acetylmuramoyl-(N-acetylglucosamine)-L-alanyl-D-glutamyl-meso-2,6-diaminopimeloyl-D-alanyl-D-alanine + UDP (R05032, EC 2.4.1.227). Catalysed by UDP-N-acetylglucosamine--N-acetylmuramyl-(pentapeptide) pyrophosphoryl-undecaprenol N-acetylglucosamine transferase: Smed_2082.
- UDP-N-acetyl-3-(1-carboxyvinyl)-D-glucosamine => UDP-N-acetylmuramate. UDP-N-acetylmuramate + NADP+ <=> UDP-N-acetyl-3-(1-carboxyvinyl)-D-glucosamine + NADPH + H+ (R03192, EC 1.3.1.98). Catalysed by UDP-N-acetylmuramate dehydrogenase: Smed_2080.
- D-Alanine <=> D-Alanyl-D-alanine. ATP + 2 D-Alanine <=> ADP + Orthophosphate + D-Alanyl-D-alanine (R01150, EC 6.3.2.4). Catalysed by D-alanine-D-alanine ligase: Smed_2077.
- trans,trans-Farnesyl diphosphate => di-trans,poly-cis-Undecaprenyl diphosphate. trans,trans-Farnesyl diphosphate + 8 Isopentenyl diphosphate <=> di-trans,poly-cis-Undecaprenyl diphosphate + 8 Diphosphate (R06447, EC 2.5.1.31). Catalysed by undecaprenyl diphosphate synthase: Smed_1135.
- di-trans,poly-cis-Undecaprenyl diphosphate => di-trans,poly-cis-Undecaprenyl phosphate. di-trans,poly-cis-Undecaprenyl diphosphate + H2O <=> di-trans,poly-cis-Undecaprenyl phosphate + Orthophosphate (R05627, EC 3.6.1.27). Catalysed by undecaprenyl-diphosphatase: Smed_3536.

[Other genes on the map]
- Smed_3121: monofunctional biosynthetic peptidoglycan transglycosylase [K03814; EC 2.4.99.28]
- Smed_0626: penicillin-binding protein, 1A family [K05366; EC 2.4.99.28, 3.4.16.4]
- Smed_0960: penicillin-binding protein, 1A family [K05366; EC 2.4.99.28, 3.4.16.4]
- Smed_3388: penicillin-binding protein, 1A family [K05366; EC 2.4.99.28, 3.4.16.4]
- Smed_0203: penicillin-binding protein, 1A family [K05366; EC 2.4.99.28, 3.4.16.4]
- Smed_4628: penicillin-binding protein 1C [K05367; EC 2.4.99.28]
- Smed_2088: Peptidoglycan glycosyltransferase [K03587; EC 3.4.16.4]
- Smed_5367: Peptidoglycan glycosyltransferase [K03587; EC 3.4.16.4]
- Smed_1293: Serine-type D-Ala-D-Ala carboxypeptidase [K07258; EC 3.4.16.4]
- Smed_0506: Serine-type D-Ala-D-Ala carboxypeptidase [K07258; EC 3.4.16.4]

The pathway described above: Peptidoglycan biosynthesis - Sinorhizobium medicae
KEGG pathway smd00550
Class: Metabolism > Glycan biosynthesis and metabolism
